Organism: Roseobacter litoralis Och 149, genome GCF_000154785.2 (Alphaproteobacteria); 2 of 2 orthologous groups of one pathway present.

- AdhE, Succinate-semialdehyde dehydrogenase (COG1012; EC 1.2.1.16): RLO149_RS00620 (WP_013960106.1, 458 aa), RLO149_RS00655 (WP_013960114.1, 492 aa), RLO149_RS05615 (WP_013961110.1, 485 aa), RLO149_RS06310 (WP_013961246.1, 456 aa), RLO149_RS06955 (WP_013961374.1, 499 aa), RLO149_RS07350 (WP_013961450.1, 467 aa), RLO149_RS18815 (WP_013963665.1, 780 aa), RLO149_RS18950 (WP_013963691.1, 475 aa)
- PutA, Proline dehydrogenase (COG0506; EC 1.5.5.2): RLO149_RS09950 (WP_013961955.1, 1139 aa)

Pathway or system: Proline degradation.
